One subsystem of EMBL GEMs Chromobacterium amazonense DSM 26508, a genome-scale metabolic model of Chromobacterium amazonense DSM 26508: 9 reactions and 7 genes.
The model file names no subsystems; reactions are grouped by the subsystem or pathway that their identifiers have in BiGG, VMH, KEGG or MetaCyc, so a group may be only a fragment of its pathway.

reaction | equation | compartment | EC | gene rule | PMID
Alkaline phosphatase  Dihydroneopterin | 2-Amino-4-hydroxy-6-(erythro-1,2,3-trihydroxypropyl)dihydropteridine triphosphate + 3 H2O → Dihydroneopterin + 2 H+ + 3 Phosphate | cytosol | 3.1.3.1 | WP_071110175.1 | -
Folate reductase | NADPH + Folate → 7,8-Dihydrofolate + NADP+ | cytosol | 1.5.1.3 | WP_071109662.1 | -
Glycolaldehyde dehydrogenase | Glycolaldehyde + H2O + NAD+ → Glycolate + 2 H+ + NADH | cytosol | 1.2.1.21 | - | -
Methylenetetrahydrofolate dehydrogenase (NADP) | 5,10-Methylenetetrahydrofolate + NADP+ ⇌ 5,10-Methenyltetrahydrofolate + NADPH | cytosol | 1.5.1.5 | WP_043622221.1 | -
Methenyltetrahydrofolate cyclohydrolase | H2O + 5,10-Methenyltetrahydrofolate ⇌ 10-Formyltetrahydrofolate + H+ | cytosol | 3.5.4.9 | WP_043622221.1 | -
Formyltetrahydrofolate deformylase | 10-Formyltetrahydrofolate + H2O → Formate + H+ + 5,6,7,8-Tetrahydrofolate | cytosol | 3.5.1.10 | WP_071108291.1 | -
Tetrahydrofolate aminomethyltransferase | H2O + 5,10-Methenyltetrahydrofolate → 5-Formyltetrahydrofolate + H+ | cytosol | 2.1.2.10 | WP_071110338.1 | -
Aminomethyltransferase | 5-Formyltetrahydrofolate + H+ → H2O + 5,10-Methenyltetrahydrofolate | cytosol | 2.1.2.10 | WP_071109724.1 | -
5 10 methylenetetrahydrofolatereductase  NADPH | 2 H+ + 5,10-Methylenetetrahydrofolate + NADPH → 5-Methyltetrahydrofolate + NADP+ | cytosol | 1.5.1.20 | WP_043623599.1 | -

Subsystem: Folate Metabolism